# Secondary metabolism > terpenoids > carotenoid biosynthesis > xanthophylls > violaxanthin de-epoxidase (VDE)

Organism: Trifolium pratense
Source: MapMan bin assignment (PLAZA 5.0)

Genes assigned to this bin (1):
- TPR.G4727

Identifier: 9.1.6.2.2
Parent bin: Secondary metabolism > terpenoids > carotenoid biosynthesis > xanthophylls
